A KEGG organism pathway
Organism: Zea mays (maize) (Eukaryotes > Plants > Monocots > Grass family)
The steps and any description are KEGG's general ones. This genome's genes are matched to them by orthology.

Reaction sequence 1
1. beta-D-Glucose 6-phosphate => D-Glucono-1,5-lactone 6-phosphate. beta-D-Glucose 6-phosphate + NADP+ <=> D-Glucono-1,5-lactone 6-phosphate + NADPH + H+ (R02736, EC 1.1.1.363, 1.1.1.49). Catalysed by glucose-6-phosphate 1-dehydrogenase: 100279290, 100284317, 100304292, 100383421, 100383765. Alternatively: beta-D-Glucose 6-phosphate + NAD+ <=> D-Glucono-1,5-lactone 6-phosphate + NADH + H+ (R10907, EC 1.1.1.363). Catalysed by glucose-6-phosphate 1-dehydrogenase: 100279290, 100284317, 100304292, 100383421, 100383765.
2. D-Glucono-1,5-lactone 6-phosphate => 6-Phospho-D-gluconate. D-Glucono-1,5-lactone 6-phosphate + H2O <=> 6-Phospho-D-gluconate (R02035, EC 3.1.1.31). Catalysed by 6-phosphogluconolactonase: 100282975, 100285062, 100285593, 100285843.
3. 6-Phospho-D-gluconate => D-Ribulose 5-phosphate. 6-Phospho-D-gluconate + NADP+ <=> D-Ribulose 5-phosphate + CO2 + NADPH + H+ (R01528, EC 1.1.1.44). Catalysed by 6-phosphogluconate dehydrogenase: 100856973, 541699, 541700. Alternatively: 6-Phospho-D-gluconate + NAD+ <=> D-Ribulose 5-phosphate + CO2 + NADH + H+ (R10221, EC 1.1.1.343). Catalysed by 6-phosphogluconate dehydrogenase: 100856973, 541699, 541700.
4. D-Ribulose 5-phosphate <=> D-Xylulose 5-phosphate (R01529, EC 5.1.3.1). Catalysed by ribulose-phosphate 3-epimerase: 100274365, 100282201, 100283478.
5. From the product of step 3: D-Ribulose 5-phosphate <=> D-Ribose 5-phosphate. D-Ribose 5-phosphate <=> D-Ribulose 5-phosphate (R01056, EC 5.3.1.6). Catalysed by ribose 5-phosphate isomerase A: 100283465, 100284292, 100284771, 100285298, 103655139.
6. D-Ribose 5-phosphate + D-Xylulose 5-phosphate <=> Sedoheptulose 7-phosphate + D-Glyceraldehyde 3-phosphate. Sedoheptulose 7-phosphate + D-Glyceraldehyde 3-phosphate <=> D-Ribose 5-phosphate + D-Xylulose 5-phosphate (R01641, EC 2.2.1.1). Catalysed by transketolase: 100279513, 103646666.
7. Sedoheptulose 7-phosphate + D-Glyceraldehyde 3-phosphate <=> D-Erythrose 4-phosphate + D-Fructose 6-phosphate (R08575, EC 2.2.1.2). Catalysed by transaldolase: 100192890, 100284080, 100284307.
8. D-Erythrose 4-phosphate + D-Xylulose 5-phosphate <=> D-Fructose 6-phosphate + D-Glyceraldehyde 3-phosphate. D-Fructose 6-phosphate + D-Glyceraldehyde 3-phosphate <=> D-Erythrose 4-phosphate + D-Xylulose 5-phosphate (R01067, EC 2.2.1.1). Catalysed by transketolase: 100279513, 103646666.
9. D-Fructose 6-phosphate <=> alpha-D-Glucose 6-phosphate. alpha-D-Glucose 6-phosphate <=> D-Fructose 6-phosphate (R13199, EC 5.3.1.9). Catalysed by glucose-6-phosphate isomerase: 100281592, 100382805, 542313.
10. alpha-D-Glucose 6-phosphate <=> beta-D-Glucose 6-phosphate (R02739, EC 5.3.1.9). Catalysed by glucose-6-phosphate isomerase: 100281592, 100382805, 542313.

Further reactions
D-Fructose 6-phosphate => D-Fructose 1,6-bisphosphate. ATP + D-Fructose 6-phosphate <=> ADP + D-Fructose 1,6-bisphosphate (R00756, EC 2.7.1.11). Catalysed by 6-phosphofructokinase 1: 100191982, 100192478, 100279231, 100280694, 100281464, 100281585, 100281688, 100285548, 103629493, 103630144, 103630633, 103647427.
D-Fructose 1,6-bisphosphate <=> D-Glyceraldehyde 3-phosphate. D-Fructose 1,6-bisphosphate <=> Glycerone phosphate + D-Glyceraldehyde 3-phosphate (R01068, EC 4.1.2.13). Catalysed by fructose-bisphosphate aldolase, class I: 100272845, 100272913, 100273196, 100274515, 100286050, 100502020, 103653987, 542261.
D-Ribose 5-phosphate <=> 5-Phospho-alpha-D-ribose 1-diphosphate. ATP + D-Ribose 5-phosphate <=> AMP + 5-Phospho-alpha-D-ribose 1-diphosphate (R01049, EC 2.7.6.1). Catalysed by ribose-phosphate pyrophosphokinase: 100272744, 100279628.
D-Glyceraldehyde 3-phosphate => 3-Phospho-D-glycerate. D-Glyceraldehyde 3-phosphate + NADP+ + H2O <=> 3-Phospho-D-glycerate + NADPH + H+ (R01058, EC 1.2.1.9). Catalysed by glyceraldehyde-3-phosphate dehydrogenase (NADP+): 542583.
D-Fructose 6-phosphate <=> D-Fructose 1,6-bisphosphate. Diphosphate + D-Fructose 6-phosphate <=> Orthophosphate + D-Fructose 1,6-bisphosphate (R00764, EC 2.7.1.90). Catalysed by diphosphate-dependent phosphofructokinase: 100191851, 100193340, 100280449, 100282190, 100382182, 101027252, 103632535.
D-Fructose 1,6-bisphosphate => D-Fructose 6-phosphate. D-Fructose 1,6-bisphosphate + H2O <=> D-Fructose 6-phosphate + Orthophosphate (R00762, EC 3.1.3.11). Catalysed by fructose-1,6-bisphosphatase I: 100216767, 100273700, 100281068, 100284739, 103631224.
alpha-D-Glucose 6-phosphate <=> beta-D-Fructose 6-phosphate (R02740, EC 5.3.1.9). Catalysed by glucose-6-phosphate isomerase: 100281592, 100382805, 542313.
D-Gluconic acid => 6-Phospho-D-gluconate. ATP + D-Gluconic acid <=> ADP + 6-Phospho-D-gluconate (R01737, EC 2.7.1.12). Catalysed by gluconokinase: 100382228.
D-Ribose <=> D-Ribose 5-phosphate. ATP + D-Ribose <=> ADP + D-Ribose 5-phosphate (R01051, EC 2.7.1.15). Catalysed by ribokinase: 100283183.
alpha-D-Ribose 1-phosphate <=> D-Ribose 5-phosphate (R01057, EC 5.4.2.2). Catalysed by phosphoglucomutase: 103631243, 103631244, 103651489, 118472308, 542358, 542721.
Deoxyribose <=> 2-Deoxy-D-ribose 5-phosphate. 2-Deoxy-D-ribose 5-phosphate + ADP <=> Deoxyribose + ATP (R02750, EC 2.7.1.15). Catalysed by ribokinase: 100283183.

Compounds on the reference map, across all species
Pyruvate; D-Glucose; D-Fructose 6-phosphate; D-Ribose 5-phosphate; D-Glyceraldehyde 3-phosphate; 5-Phospho-alpha-D-ribose 1-diphosphate; D-Ribose; 3-Phospho-D-glycerate; D-Glucono-1,5-lactone; D-Ribulose 5-phosphate; 2-Dehydro-3-deoxy-D-gluconate; beta-D-Glucose; D-Xylulose 5-phosphate; D-Gluconic acid; D-Glycerate; D-Erythrose 4-phosphate; 6-Phospho-D-gluconate; D-Fructose 1,6-bisphosphate; D-Glyceraldehyde; alpha-D-Ribose 1-phosphate; 2-Phospho-D-glycerate; alpha-D-Glucose 6-phosphate; 2-Deoxy-D-ribose 1-phosphate; 2-Deoxy-D-ribose 5-phosphate; D-Ribose 1,5-bisphosphate; beta-D-Glucose 6-phosphate; D-Ribulose 1,5-bisphosphate; 6-Phospho-2-dehydro-D-gluconate; D-Glucono-1,5-lactone 6-phosphate; Deoxyribose; Sedoheptulose; 2-Amino-2-deoxy-D-gluconate; 2-Dehydro-3-deoxy-6-phospho-D-gluconate; Sedoheptulose 7-phosphate; D-arabino-Hex-3-ulose 6-phosphate; 2-Keto-D-gluconic acid; D-Glucosaminate-6-phosphate

Name of this pathway: Pentose phosphate pathway - Zea mays (maize)
KEGG pathway zma00030
Class: Metabolism > Carbohydrate metabolism

The pentose phosphate pathway is a process of glucose turnover that produces NADPH as reducing equivalents and pentoses as essential parts of nucleotides. There are two different phases in the pathway. One is irreversible oxidative phase in which glucose-6P is converted to ribulose-5P by oxidative decarboxylation, and NADPH is generated. The other is reversible non-oxidative phase in which phosphorylated sugars are interconverted to generate xylulose-5P, ribulose-5P, and ribose-5P. Phosphoribosyl pyrophosphate (PRPP) formed from ribose-5P is an activated compound used in the biosynthesis of histidine and purine/pyrimidine nucleotides. This pathway map also shows the Entner-Doudoroff pathway where 6-P-gluconate is dehydrated and then cleaved into pyruvate and glyceraldehyde-3P.

Modules complete in this genome
Pentose phosphate pathway (Pentose phosphate cycle) (M00004)
PRPP biosynthesis, ribose-5P => PRPP (M00005)
Pentose phosphate pathway, oxidative phase, glucose-6P => ribulose-5P (M00006)
Pentose phosphate pathway, non-oxidative phase, fructose-6P => ribose-5P (M00007)

Related pathways
Glycolysis / Gluconeogenesis; Pentose and glucuronate interconversions; Galactose metabolism; Purine metabolism; Pyrimidine metabolism; Histidine metabolism; Glyoxylate and dicarboxylate metabolism; Vitamin B6 metabolism

References
Nishizuka Y (ed). [Metabolic Maps] (In Japanese) Tokyo Kagaku Dojin (1980)
Nishizuka Y et al. [Cellular Functions and Metabolic Maps] (In Japanese) Tokyo Kagaku Dojin (1997)
Michal G. Biochemical Pathways Wiley (1999)
Hove-Jensen B et al. Escherichia coli phnN, encoding ribose 1,5-bisphosphokinase activity (phosphoribosyl diphosphate forming): dual role in phosphonate degradation and NAD biosynthesis pathways. J Bacteriol 185:2793-801 (2003) doi:10.1128/JB.185.9.2793-2801.2003
Orita I et al. The ribulose monophosphate pathway substitutes for the missing pentose phosphate pathway in the archaeon Thermococcus kodakaraensis. J Bacteriol 188:4698-704 (2006) doi:10.1128/JB.00492-06
Kato N et al. The physiological role of the ribulose monophosphate pathway in bacteria and archaea. Biosci Biotechnol Biochem 70:10-21 (2006) doi:10.1271/bbb.70.10
Kouril T et al. Unraveling the function of the two Entner-Doudoroff branches in the thermoacidophilic Crenarchaeon Sulfolobus solfataricus P2. FEBS J 280:1126-38 (2013) doi:10.1111/febs.12106
Reher M and Schonheit P. Glyceraldehyde dehydrogenases from the thermoacidophilic euryarchaeota Picrophilus torridus and Thermoplasma acidophilum, key enzymes of the non-phosphorylative Entner-Doudoroff pathway, constitute a novel enzyme family within the aldehyde dehydrogenase superfamily. FEBS Lett 580:1198-204 (2006) doi:10.1016/j.febslet.2006.01.029
Reher M et al. The nonphosphorylative Entner-Doudoroff pathway in the thermoacidophilic euryarchaeon Picrophilus torridus involves a novel 2-keto-3-deoxygluconate- specific aldolase. J Bacteriol 192:964-74 (2010) doi:10.1128/JB.01281-09
